Phosphatidylethanolamine biosynthesis in Candidatus Endolissoclinum faulkneri L5

Class: Phospholipid metabolism. Proteins placed by automatic annotation (unreviewed entries).

Sub-pathway: phosphatidylethanolamine from CDP-diacylglycerol
Step 2 of 2: phosphatidylserine decarboxylase (EC 4.1.1.65). Genes: psd (P856_503, V9TWP3)
  a 1,2-diacyl-sn-glycero-3-phospho-L-serine + H(+) = a 1,2-diacyl-sn-glycero-3-phosphoethanolamine + CO2 [RHEA:20828]
